Photosynthesis > photophosphorylation > cyclic electron flow > PGR5/PGRL1 complex > PGRL1-like component
Arabidopsis thaliana, MapMan bin assignment (Mercator4 X4, Ensembl Plants 39)

Identifier: 1.1.6.1.2
Parent bin: Photosynthesis > photophosphorylation > cyclic electron flow > PGR5/PGRL1 complex

Genes assigned to this bin (2):
- PGRL1B (PGR5-like B)
- PGR5-LIKE A (PGR5-LIKE A)
